Organism: Marinobacterium halophilum. Proteins placed by automatic annotation (unreviewed entries).

Sub-pathway: UMP from uracil
Step 1 of 1: uracil phosphoribosyltransferase (EC 2.4.2.9). Genes: upp (CLV44_104125, A0A2P8F1B9)
  UMP + diphosphate = 5-phospho-alpha-D-ribose 1-diphosphate + uracil [RHEA:13017]

Pathway: UMP biosynthesis via salvage pathway (pyrimidine metabolism) in Marinobacterium halophilum.
